A KEGG organism pathway
Organism: Pseudooceanicola algae (Prokaryotes > Bacteria > Alphaproteobacteria > Pseudooceanicola)
Projected from a reference pathway through KEGG orthologs, so not all of it need apply to this organism.

Reaction sequence 1:
Step 1: Cob(II)yrinate a,c diamide => Adenosyl cobyrinate a,c diamide. 2 ATP + 2 Cob(II)yrinate a,c diamide + [Reduced NADPH---hemoprotein reductase] <=> 2 Triphosphate + 2 Adenosyl cobyrinate a,c diamide + [Oxidized NADPH---hemoprotein reductase] (R12184, EC 2.5.1.17). Catalysed by cob(I)alamin adenosyltransferase: cobO_1 (PSAL_020640); cob(I)alamin adenosyltransferase: cobO_2 (PSAL_022920).
Step 2: Adenosyl cobyrinate a,c diamide => Adenosyl cobyrinate hexaamide. Adenosyl cobyrinate a,c diamide + 4 L-Glutamine + 4 ATP + 4 H2O <=> Adenosyl cobyrinate hexaamide + 4 L-Glutamate + 4 Orthophosphate + 4 ADP (R05225, EC 6.3.5.10). Catalysed by adenosylcobyric acid synthase: cobQ (PSAL_002170).
Step 3: Adenosyl cobyrinate hexaamide => Adenosyl cobinamide. ATP + Adenosyl cobyrinate hexaamide + (R)-1-Aminopropan-2-ol <=> ADP + Orthophosphate + Adenosyl cobinamide (R07302, EC 6.3.1.10). Catalysed by cobalamin biosynthesis protein CobC: hisC_2 (PSAL_022800); adenosylcobinamide-phosphate synthase: cobD (PSAL_022810).
Step 4: Adenosyl cobinamide => Adenosyl cobinamide phosphate. Adenosyl cobinamide + ATP <=> Adenosyl cobinamide phosphate + ADP (R05221, EC 2.7.1.156). Catalysed by adenosylcobinamide kinase / adenosylcobinamide-phosphate guanylyltransferase: cobP (PSAL_000780). Alternatively: Adenosyl cobinamide + GTP <=> Adenosyl cobinamide phosphate + GDP (R06558, EC 2.7.1.156). Catalysed by adenosylcobinamide kinase / adenosylcobinamide-phosphate guanylyltransferase: cobP.
  Alternative to steps 3-4: Adenosyl cobyrinate hexaamide => Adenosyl cobinamide phosphate. Adenosyl cobyrinate hexaamide + D-1-Aminopropan-2-ol O-phosphate + ATP <=> Adenosyl cobinamide phosphate + ADP + Orthophosphate (R06529, EC 6.3.1.10). Catalysed by cobalamin biosynthesis protein CobC: hisC_2; adenosylcobinamide-phosphate synthase: cobD.
Step 5: Adenosyl cobinamide phosphate => Adenosine-GDP-cobinamide. Adenosyl cobinamide phosphate + GTP <=> Adenosine-GDP-cobinamide + Diphosphate (R05222, EC 2.7.7.62). Catalysed by adenosylcobinamide kinase / adenosylcobinamide-phosphate guanylyltransferase: cobP.
Step 6: New starting compound: Dimethylbenzimidazole => N1-(5-Phospho-alpha-D-ribosyl)-5,6-dimethylbenzimidazole. Nicotinate D-ribonucleotide + Dimethylbenzimidazole <=> Nicotinate + N1-(5-Phospho-alpha-D-ribosyl)-5,6-dimethylbenzimidazole + H+ (R04148, EC 2.4.2.21). Catalysed by nicotinate-nucleotide--dimethylbenzimidazole phosphoribosyltransferase: cobU (PSAL_012810).
Step 7: N1-(5-Phospho-alpha-D-ribosyl)-5,6-dimethylbenzimidazole => alpha-Ribazole. N1-(5-Phospho-alpha-D-ribosyl)-5,6-dimethylbenzimidazole + H2O <=> alpha-Ribazole + Orthophosphate (R04594, EC 3.1.3.73). Catalysed by alpha-ribazole phosphatase: PSAL_000770.
Step 8: Adenosine-GDP-cobinamide + alpha-Ribazole => Cobamide coenzyme. Cobamide coenzyme + GMP <=> Adenosine-GDP-cobinamide + alpha-Ribazole (R05223, EC 2.7.8.26). Catalysed by adenosylcobinamide-GDP ribazoletransferase: cobS_2 (PSAL_012820).

Reaction sequence 2:
Step 1: Uroporphyrinogen III => Precorrin 2. 2 S-Adenosyl-L-methionine + Uroporphyrinogen III <=> 2 S-Adenosyl-L-homocysteine + Precorrin 2 (R03194, EC 2.1.1.107). Catalysed by uroporphyrin-III C-methyltransferase / precorrin-2 dehydrogenase / sirohydrochlorin ferrochelatase: cysG_1 (PSAL_002630), cysG_2 (PSAL_005480); uroporphyrin-III C-methyltransferase: cobA (PSAL_011260).
Step 2: Precorrin 2 => Sirohydrochlorin. Precorrin 2 + NAD+ <=> Sirohydrochlorin + NADH + H+ (R03947, EC 1.3.1.76). Catalysed by uroporphyrin-III C-methyltransferase / precorrin-2 dehydrogenase / sirohydrochlorin ferrochelatase: cysG_1, cysG_2.
Step 3: Sirohydrochlorin => Cobalt-sirohydrochlorin. Sirohydrochlorin + Cobalt ion <=> Cobalt-sirohydrochlorin + 2 H+ (R05807, EC 4.99.1.3). Catalysed by sirohydrochlorin cobaltochelatase: PSAL_022750.
Step 4: Cobalt-sirohydrochlorin => Cobalt-factor III. Cobalt-sirohydrochlorin + S-Adenosyl-L-methionine <=> Cobalt-factor III + S-Adenosyl-L-homocysteine (R05808, EC 2.1.1.151). Catalysed by precorrin-2/cobalt-factor-2 C20-methyltransferase: cobI (PSAL_022720).
Step 5: Cobalt-factor III => Cobalt-precorrin 4. S-Adenosyl-L-methionine + Cobalt-factor III + Reduced acceptor <=> S-Adenosyl-L-homocysteine + Cobalt-precorrin 4 + Acceptor (R11580, EC 2.1.1.272). Catalysed by cobalt-precorrin 5A hydrolase / cobalt-factor III methyltransferase / precorrin-3B C17-methyltransferase: PSAL_022710.
Step 6: Cobalt-precorrin 4 => Cobalt-precorrin 5A. Cobalt-precorrin 4 + S-Adenosyl-L-methionine <=> Cobalt-precorrin 5A + S-Adenosyl-L-homocysteine (R05810, EC 2.1.1.271). Catalysed by precorrin-4/cobalt-precorrin-4 C11-methyltransferase: cobM (PSAL_022700).
Step 7: Cobalt-precorrin 5A => Cobalt-precorrin 5B. Cobalt-precorrin 5A + H2O <=> Cobalt-precorrin 5B + Acetaldehyde (R07772, EC 3.7.1.12). Catalysed by cobalt-precorrin 5A hydrolase / cobalt-factor III methyltransferase / precorrin-3B C17-methyltransferase: PSAL_022710.
Step 8: Cobalt-precorrin 5B => Cobalt-precorrin 6. Cobalt-precorrin 5B + S-Adenosyl-L-methionine <=> Cobalt-precorrin 6 + S-Adenosyl-L-homocysteine (R07773, EC 2.1.1.195). Catalysed by cobalt-precorrin-5B (C1)-methyltransferase: cbiD (PSAL_011250).
Step 9: Cobalt-precorrin 6 => Cobalt-dihydro-precorrin 6. Cobalt-precorrin 6 + NADH + H+ <=> Cobalt-dihydro-precorrin 6 + NAD+ (R05812, EC 1.3.1.106). Catalysed by precorrin-6A/cobalt-precorrin-6A reductase: cobK (PSAL_011240).
Step 10: Cobalt-dihydro-precorrin 6 => Cobalt-precorrin 7. Cobalt-dihydro-precorrin 6 + S-Adenosyl-L-methionine <=> Cobalt-precorrin 7 + S-Adenosyl-L-homocysteine + CO2 (R07774, EC 2.1.1.196). Catalysed by precorrin-6B C5,15-methyltransferase / cobalt-precorrin-6B C5,C15-methyltransferase: cobL (PSAL_022730).
Step 11: Cobalt-precorrin 7 => Cobalt-precorrin 8. Cobalt-precorrin 7 + S-Adenosyl-L-methionine <=> Cobalt-precorrin 8 + S-Adenosyl-L-homocysteine (R07775, EC 2.1.1.289). Catalysed by precorrin-6B C5,15-methyltransferase / cobalt-precorrin-6B C5,C15-methyltransferase: cobL.
Step 12: Cobalt-precorrin 8 <=> Cobyrinate (R05814, EC 5.4.99.60). Catalysed by precorrin-8X/cobalt-precorrin-8 methylmutase: PSAL_022740.
Step 13: Cobyrinate => Cob(II)yrinate a,c diamide. Cobyrinate + 2 L-Glutamine + 2 ATP + 2 H2O <=> Cob(II)yrinate a,c diamide + 2 L-Glutamate + 2 ADP + 2 Orthophosphate (R05815, EC 6.3.5.11). Catalysed by cobyrinic acid a,c-diamide synthase: cobB_1 (PSAL_011270).

Reaction sequence 3 (genes listed for only part of it):
Step 1: L-Glutamate => L-Glutamyl-tRNA(Glu). tRNA(Glu) + L-Glutamate + ATP <=> L-Glutamyl-tRNA(Glu) + Diphosphate + AMP (R05578, EC 6.1.1.17). Catalysed by glutamyl-tRNA synthetase: gltX1 (PSAL_022150), gltX_2 (PSAL_010770).
Step 2: L-Glutamyl-tRNA(Glu) => (S)-4-Amino-5-oxopentanoate. Reaction R04109. No gene is listed for this step.
Step 3: (S)-4-Amino-5-oxopentanoate => 5-Aminolevulinate. Reaction R02272. No gene is listed for this step.
Step 4: 5-Aminolevulinate => Porphobilinogen. 2 5-Aminolevulinate <=> Porphobilinogen + 2 H2O (R00036, EC 4.2.1.24). Catalysed by porphobilinogen synthase: hemB (PSAL_008480).
Step 5: Porphobilinogen => Hydroxymethylbilane. 4 Porphobilinogen + H2O <=> Hydroxymethylbilane + 4 Ammonia (R00084, EC 2.5.1.61). Catalysed by hydroxymethylbilane synthase: hemC (PSAL_023470).
Step 6: Hydroxymethylbilane => Uroporphyrinogen III. Hydroxymethylbilane <=> Uroporphyrinogen III + H2O (R03165, EC 4.2.1.75). Catalysed by uroporphyrinogen-III synthase: PSAL_027780.
Step 7: Uroporphyrinogen III => Coproporphyrinogen III. Uroporphyrinogen III <=> Coproporphyrinogen III + 4 CO2 (R03197, EC 4.1.1.37). Catalysed by uroporphyrinogen decarboxylase: hemE (PSAL_023480).
Step 8: Coproporphyrinogen III => Protoporphyrinogen IX. Coproporphyrinogen III + Oxygen <=> Protoporphyrinogen IX + 2 CO2 + 2 H2O (R03220, EC 1.3.3.3). Catalysed by coproporphyrinogen III oxidase: hemF (PSAL_023500). Alternatively: Coproporphyrinogen III + 2 S-Adenosyl-L-methionine <=> Protoporphyrinogen IX + 2 CO2 + 2 L-Methionine + 2 5'-Deoxyadenosine (R06895, EC 1.3.98.3). Catalysed by oxygen-independent coproporphyrinogen III oxidase: hemN (PSAL_023680).
Step 9: Protoporphyrinogen IX => Protoporphyrin. Protoporphyrinogen IX + 3 Acceptor <=> Protoporphyrin + 3 Reduced acceptor (R12605, EC 1.3.99.-). Catalysed by protoporphyrinogen IX oxidase: PSAL_027280, PSAL_032750, PSAL_032920.
Step 10: Protoporphyrin => Heme. Protoporphyrin + Fe2+ <=> Heme + 2 H+ (R00310, EC 4.98.1.1). Catalysed by protoporphyrin/coproporphyrin ferrochelatase: hemH (PSAL_026970).

Reaction sequence 4 (genes listed for only part of it):
Step 1: Uroporphyrinogen III => Precorrin 2. Reaction R03194 (cysG_1, cysG_2, cobA), as in step 1 of reaction sequence 2.
Step 2: Precorrin 2 => Precorrin 3A. S-Adenosyl-L-methionine + Precorrin 2 <=> S-Adenosyl-L-homocysteine + Precorrin 3A + H+ (R03948, EC 2.1.1.130). Catalysed by precorrin-2/cobalt-factor-2 C20-methyltransferase: cobI.
Step 3: Precorrin 3A => Precorrin 3B. Reaction R05217. No gene is listed for this step.
Step 4: Precorrin 3B => Precorrin 4. S-Adenosyl-L-methionine + Precorrin 3B <=> S-Adenosyl-L-homocysteine + Precorrin 4 (R05180, EC 2.1.1.131). Catalysed by cobalt-precorrin 5A hydrolase / cobalt-factor III methyltransferase / precorrin-3B C17-methyltransferase: PSAL_022710.
Step 5: Precorrin 4 => Precorrin 5. S-Adenosyl-L-methionine + Precorrin 4 <=> S-Adenosyl-L-homocysteine + Precorrin 5 (R05181, EC 2.1.1.133). Catalysed by precorrin-4/cobalt-precorrin-4 C11-methyltransferase: cobM.
Step 6: Precorrin 5 => Precorrin 6X. Reaction R05219. No gene is listed for this step.
Step 7: Precorrin 6X => Precorrin 6Y. Precorrin 6Y + NADP+ <=> Precorrin 6X + NADPH + H+ (R05150, EC 1.3.1.54). Catalysed by precorrin-6A/cobalt-precorrin-6A reductase: cobK.
Step 8: Precorrin 6Y => Precorrin 8X. 2 S-Adenosyl-L-methionine + Precorrin 6Y <=> 2 S-Adenosyl-L-homocysteine + Precorrin 8X + CO2 (R05149, EC 2.1.1.132). Catalysed by precorrin-6B C5,15-methyltransferase / cobalt-precorrin-6B C5,C15-methyltransferase: cobL.
Step 9: Precorrin 8X <=> Hydrogenobyrinate (R05177, EC 5.4.99.61). Catalysed by precorrin-8X/cobalt-precorrin-8 methylmutase: PSAL_022740.
Step 10: Hydrogenobyrinate => Hydrogenobyrinate a,c diamide. Hydrogenobyrinate + 2 L-Glutamine + 2 ATP + 2 H2O <=> Hydrogenobyrinate a,c diamide + 2 Orthophosphate + 2 L-Glutamate + 2 ADP (R05224, EC 6.3.5.9). Catalysed by cobyrinic acid a,c-diamide synthase: cobB_1.
Step 11: Hydrogenobyrinate a,c diamide => Cob(II)yrinate a,c diamide. Hydrogenobyrinate a,c diamide + Cobalt ion + ATP + H2O <=> Cob(II)yrinate a,c diamide + Orthophosphate + ADP + H+ (R05227, EC 6.6.1.2). Catalysed by cobaltochelatase CobN: cobN (PSAL_022900); cobaltochelatase CobS: cobS_1 (PSAL_004520); cobaltochelatase CobT: cobT (PSAL_004500).

Further reactions:
  Coproporphyrin III => Fe-coproporphyrin III. Fe-coproporphyrin III + 2 H+ <=> Coproporphyrin III + Fe2+ (R11329, EC 4.99.1.9). Catalysed by protoporphyrin/coproporphyrin ferrochelatase: hemH.
  Glycine => 5-Aminolevulinate. Succinyl-CoA + Glycine <=> 5-Aminolevulinate + CoA + CO2 (R00830, EC 2.3.1.37). Catalysed by 5-aminolevulinate synthase: hemA (PSAL_006280).
  Sirohydrochlorin => Siroheme. Siroheme + 2 H+ <=> Fe2+ + Sirohydrochlorin (R02864, EC 4.99.1.4). Catalysed by uroporphyrin-III C-methyltransferase / precorrin-2 dehydrogenase / sirohydrochlorin ferrochelatase: cysG_1, cysG_2.
  Cob(I)yrinate a,c diamide => Adenosyl cobyrinate a,c diamide. Cob(I)yrinate a,c diamide + ATP <=> Adenosyl cobyrinate a,c diamide + Triphosphate (R05220, EC 2.5.1.17). Catalysed by cob(I)alamin adenosyltransferase: cobO_1; cob(I)alamin adenosyltransferase: cobO_2.
  Uroporphyrinogen I => Coproporphyrinogen I. Uroporphyrinogen I <=> Coproporphyrinogen I + 4 CO2 (R04972, EC 4.1.1.37). Catalysed by uroporphyrinogen decarboxylase: hemE.
  Fe2+ => Fe3+. Oxygen + 4 Fe2+ + 4 H+ <=> 4 Fe3+ + 2 H2O (R00078, EC 1.16.3.1). Catalysed by bacterioferritin: bfr (PSAL_014380).
  Heme => Heme O. Heme + H2O + trans,trans-Farnesyl diphosphate <=> Heme O + Diphosphate (R07411, EC 2.5.1.141). Catalysed by heme o synthase: ctaB (PSAL_001530).
  Heme O => Heme A. Heme O + H2O + 2 Acceptor <=> Heme A + 2 Reduced acceptor (R07412, EC 1.17.99.9). Catalysed by heme a synthase: ctaA (PSAL_008410).
  Heme => Biliverdin-IX-delta + Fe2+. Heme + 3 Reduced acceptor + 3 Oxygen <=> Biliverdin-IX-delta + CO + Fe2+ + 3 Acceptor + 3 H2O (R11816, EC 1.14.99.58). Catalysed by heme oxygenase (biliverdin-IX-beta and delta-forming): PSAL_031230.
  Heme => Biliverdin-IX-beta + Fe2+. Heme + 3 Reduced acceptor + 3 Oxygen <=> Biliverdin-IX-beta + CO + Fe2+ + 3 Acceptor + 3 H2O (R11817, EC 1.14.99.58). Catalysed by heme oxygenase (biliverdin-IX-beta and delta-forming): PSAL_031230.
  Cob(I)alamin => Cobamide coenzyme. ATP + Cob(I)alamin <=> Triphosphate + Cobamide coenzyme (R01492, EC 2.5.1.17). Catalysed by cob(I)alamin adenosyltransferase: cobO_1; cob(I)alamin adenosyltransferase: cobO_2.
  Cobinamide => Adenosyl cobinamide. ATP + Cobinamide <=> Triphosphate + Adenosyl cobinamide (R07268, EC 2.5.1.17). Catalysed by cob(I)alamin adenosyltransferase: cobO_1; cob(I)alamin adenosyltransferase: cobO_2.

Compounds on the reference map, across all species:
L-Glutamate; Heme; Glycine; L-Threonine; Cobamide coenzyme; 5-Aminolevulinate; Bilirubin; Biliverdin; Cytochrome c; Cob(II)alamin; Siroheme; Cob(I)alamin; Porphobilinogen; Aquacob(III)alamin; Hydroxymethylbilane; Uroporphyrinogen III; Protoporphyrinogen IX; Hemoglobin; Chlorophyllide; Protoporphyrin; Precorrin 2; Uroporphyrin III; 4,5-Dioxopentanoate; Cyanocobalamin; Protochlorophyllide; L-Glutamyl-tRNA(Glu); Transferrin[Fe(II)]2; Dimethylbenzimidazole; Transferrin[Fe(III)]2; (R)-1-Aminopropan-2-ol; Coproporphyrinogen III; Aminoimidazole ribotide; Magnesium protoporphyrin; (S)-4-Amino-5-oxopentanoate; D-1-Aminopropan-2-ol O-phosphate; Magnesium protoporphyrin monomethyl ester; N1-(5-Phospho-alpha-D-ribosyl)-5,6-dimethylbenzimidazole; Chlorophyll a; Chlorophyll b; Uroporphyrinogen I; Uroporphyrin I; Coproporphyrinogen I; Coproporphyrin I; Coproporphyrin III; Precorrin 3A; Cobyrinate; Cobinamide; alpha-Ribazole; Coenzyme F430; Sirohydrochlorin; Apoferritin; Apotransferrin; Oxyhemoglobin; Myoglobin; Cytochrome a; Catalase; Peroxidase; (3Z)-Phycocyanobilin; Bilirubin beta-diglucuronide; L-Urobilinogen; I-Urobilinogen; D-Urobilinogen; L-Urobilin; Urobilin; D-Urobilin; Pheophytin a; Bacteriopheophytin; (3Z)-Phycoerythrobilin; (3Z)-Phytochromobilin; Precorrin 6Y; Precorrin 6X; Hydrogenobyrinate; Precorrin 3B; Precorrin 4; Precorrin 8X; Precorrin 5; Hydrogenobyrinate a,c diamide; Cob(II)yrinate a,c diamide; Cob(I)yrinate a,c diamide; Adenosyl cobyrinate a,c diamide; Adenosyl cobyrinate hexaamide; Adenosyl cobinamide; Adenosyl cobinamide phosphate; Adenosine-GDP-cobinamide; Bacteriochlorophyll a; Bacteriochlorophyll b; Cobalt-sirohydrochlorin; Cobalt-precorrin 4; Cobalt-precorrin 6; Cobalt-dihydro-precorrin 6; Cobalt-precorrin 8; 15,16-Dihydrobiliverdin; 13(1)-Hydroxy-magnesium-protoporphyrin IX 13-monomethyl ester; 13(1)-Oxo-magnesium-protoporphyrin IX 13-monomethyl ester; Divinylprotochlorophyllide; Divinyl chlorophyllide a; Divinylchlorophyll a; Zn-Bacteriochlorophyll a; L-Threonine O-3-phosphate; Fe2+; Fe3+; Heme A; Heme O; Cobalt-precorrin 5A; Cobalt-precorrin 5B; Cobalt-precorrin 7; 7(1)-Hydroxychlorophyllide a; Chlorophyllide b; Cobalt-factor III; Pheophorbide a; Red chlorophyll catabolite; Pyropheophorbide a; Primary fluorescent chlorophyll catabolite; 7(1)-Hydroxychlorophyll a; 3-Vinylbacteriochlorophyllide a; 3-Hydroxyethylbacteriochlorophyllide a; 3-Hydroxyethylchlorophyllide a; Bacteriochlorophyllide a; Bacteriochlorophyllide b; 8-Ethyl-12-methyl-3-vinylbacteriochlorophyllide d; Bacteriochlorophyllide d; Bacteriochlorophyllide c; Bacteriochlorophyll d; Bacteriochlorophyll c; Ferritin; 5-Oxo-delta-bilirubin; Geranylgeranyl bacteriochlorophyllide a; Fe-coproporphyrin III; 8,12-Diethyl-3-vinylbacteriochlorophyllide d; 12-Ethyl-8-propyl-3-vinylbacteriochlorophyllide d; 12-Ethyl-8-isobutyl-3-vinylbacteriochlorophyllide d; 8-Ethyl-12-methylbacteriochlorophyllide d; 8,12-Diethylbacteriochlorophyllide d; 12-Ethyl-8-propylbacteriochlorophyllide d; 12-Ethyl-8-isobutylbacteriochlorophyllide d; Geranylgeranyl bacteriochlorophyllide b; Nickel-sirohydrochlorin; Nickel-sirohydrochlorin a,c-diamide; 15,17(3)-Seco-F430-17(3)-acid; Bacteriochlorophyllide e; Biliverdin-IX-delta; Biliverdin-IX-beta; 5-Hydroxybenzimidazole; 12,18-Didecarboxysiroheme; Dihydro-heme d1; Heme d1; 5-Methoxybenzimidazole; 5-Methoxy-6-methylbenzimidazole

This pathway is Porphyrin metabolism - Pseudooceanicola algae.
KEGG pathway palw00860
Class: Metabolism > Metabolism of cofactors and vitamins

Porphyrins are a group of chemical compounds with the backbone ring structure consisting of four linked pyrrole units. Metal complexes of porphyrins, as well as those of corrinoids with the one-carbon shorter ring structure, play important biological roles. They include iron-containing heme, magnesium-containing chlorophyll, nickel-containing coenzyme F430 and cobalt-containing cobamide (such as vitamin B12 coenzyme) as shown in this map.

Modules complete in this genome:
  Cobalamin biosynthesis, cobyrinate a,c-diamide => cobalamin (M00122)

Related pathways:
  Purine metabolism; Alanine, aspartate and glutamate metabolism; Glycine, serine and threonine metabolism; Riboflavin metabolism
